Organism: Mycolicibacterium peregrinum. Proteins placed by automatic annotation (unreviewed entries).

Member: 3-hydroxyisobutyrate dehydrogenase (EC 1.1.1.31). Genes: mmsB (EJD98_04460, A0A4Z0HU59)
  3-hydroxy-2-methylpropanoate + NAD(+) = 2-methyl-3-oxopropanoate + NADH + H(+) [RHEA:17681]

Pathway: L-valine degradation (amino-acid degradation) in Mycolicibacterium peregrinum.
